One subsystem of Path2Models BMID000000140272, a genome-scale metabolic model of Drosophila simulans: 22 reactions and 54 genes.
The model assigns no subsystems; reactions are grouped by the KEGG pathway of their KEGG reaction, so a group may be only a fragment of its pathway. Arrows are two-way because the pipeline did not curate directions.

- ADP + phosphate + succinyl-CoA(5-) <=> CoA + succinate(2-) + ATP in the intracellular. Succinate:CoA ligase (ADP-forming) (EC 6.2.1.4, 6.2.1.5), encoded by Dsim_GD13190 or Dsim_GD13780 or Dsim_GD18581.
- H(+) + succinate(2-) + FAD <=> H(+) + FADH2 + fumarate(2-) in the intracellular. Succinate:(acceptor) oxidoreductase (EC 1.3.5.1, 1.3.99.1), encoded by Dsim_GD10425 or Dsim_GD12763 or Dsim_GD17417 or Dsim_GD18356 or Dsim_GD20679 or Dsim_GD20687 or Dsim_GD25325.
- H2O + cis-aconitate(3-) <=> isocitrate(3-) in the intracellular. isocitrate hydro-lyase (cis-aconitate-forming) (EC 4.2.1.3), encoded by Dsim_GD18433 or Dsim_GD18730 or Dsim_GD20721 or Dsim_GD24307.
- CO(2) + 2-oxoglutarate + NADPH <=> NADP(+) + isocitrate(3-) in the intracellular. Isocitrate:NADP+ oxidoreductase (decarboxylating) (EC 1.1.1.42), encoded by Dsim_GD12997 or Dsim_GD11857 or Dsim_GD14133 or Dsim_GD15579 or Dsim_GD18486 or Dsim_GD21232.
- H(+) + malonyl-CoA(5-) + NADPH <=> CoA + 3-oxopropanoate + NADP(+) in the intracellular. 3-oxopropanoate:NADP+ oxidoreductase (CoA-malonylating) (EC 1.2.1.-, 1.2.1.18, 1.2.1.75), encoded by Dsim_GD16476.
- (6R)-5,10-methylenetetrahydrofolate + NADP(+) <=> (6R)-5,10-methenyltetrahydrofolate + NADPH in the intracellular. 5,10-methylenetetrahydrofolate:NADP+ oxidoreductase (EC 1.5.1.5), encoded by Dsim_GD18702 or Dsim_GD20823.
- H2O + (6R)-5,10-methenyltetrahydrofolate <=> H(+) + 10-formyltetrahydrofolate(2-) in the intracellular. 5,10-Methenyltetrahydrofolate 5-hydrolase (decyclizing) (EC 3.5.4.9, 6.3.4.3), encoded by Dsim_GD18702 or Dsim_GD20823.
- ATP + formate + (6S)-5,6,7,8-tetrahydrofolate <=> 10-formyltetrahydrofolate(2-) + ADP + phosphate in the intracellular. Formate:tetrahydrofolate ligase (ADP-forming) (EC 3.5.4.9, 6.3.4.3), encoded by Dsim_GD18702 or Dsim_GD21142 or Dsim_GD22518.
- H2O + cis-aconitate(3-) <=> citrate in the intracellular. citrate hydro-lyase (cis-aconitate-forming) (EC 4.2.1.3, 4.2.1.4), encoded by Dsim_GD18433 or Dsim_GD18730 or Dsim_GD20721 or Dsim_GD24307.
- CoA + citrate + ATP <=> acetyl-CoA(4-) + oxaloacetate + ADP + phosphate in the intracellular. acetyl-CoA:oxaloacetate C-acetyltransferase [(pro-S)-carboxymethyl-forming, ADP-phosphorylating] (EC 2.3.3.8, 4.1.3.6), encoded by Dsim_GD25577 or Dsim_GD20606.
- diphosphate(3-) + AMP + acetyl-CoA(4-) <=> CoA + acetate + ATP in the intracellular. Acetate:CoA ligase (AMP-forming) (EC 6.2.1.1), encoded by Dsim_GD12130.
- CoA + acetoacetyl-CoA(4-) <=> 2 acetyl-CoA(4-) in the intracellular. Acetyl-CoA:acetyl-CoA C-acetyltransferase (EC 2.3.1.16, 2.3.1.9), encoded by Dsim_GD13606 or Dsim_GD24579.
- H(+) + malonyl-CoA(5-) + ADP + phosphate <=> acetyl-CoA(4-) + ATP + bicarbonate in the intracellular. Acetyl-CoA:carbon-dioxide ligase (ADP-forming) (EC 6.4.1.2), encoded by Dsim_GD10202.
- pyruvate + ATP + bicarbonate <=> H(+) + oxaloacetate + ADP + phosphate in the intracellular. Pyruvate:carbon-dioxide ligase (ADP-forming) (EC 6.4.1.1), encoded by Dsim_GD10045.
- H(+) + NADH(2-) + oxaloacetate <=> NAD(+) + (S)-malate in the intracellular. (S)-malate:NAD+ oxidoreductase (EC 1.1.1.299, 1.1.1.37, 1.1.1.38), encoded by Dsim_GD12684 or Dsim_GD14416 or Dsim_GD19217 or Dsim_GD22263.
- H(+) + NADH(2-) + (6R)-5,10-methylenetetrahydrofolate <=> 5-methyltetrahydrofolate(2-) + NAD(+) in the intracellular. 5-methyltetrahydrofolate:NAD+ oxidoreductase (EC 1.5.1.20), encoded by Dsim_GD14304.
- H(+) + oxaloacetate + phosphate <=> CO(2) + H2O + phosphoenolpyruvate in the intracellular. phosphate:oxaloacetate carboxy-lyase (adding phosphate;phosphoenolpyruvate-forming) (EC 4.1.1.31), encoded by Dsim_GD11391 or Dsim_GD11392.
- H(+) + CO(2) + reduced ferredoxin + acetyl-CoA(4-) <=> CoA + oxidized ferredoxin + pyruvate in the intracellular. pyruvate:ferredoxin 2-oxidoreductase (CoA-acetylating) (EC 1.2.7.-, 1.2.7.1), encoded by Dsim_GD14729 or Dsim_GD16702 or Dsim_GD16703 or Dsim_GD21413 or Dsim_GD23472.
- 2 H(+) + CO(2) + 2 reduced ferredoxin + succinyl-CoA(5-) <=> CoA + 2 oxidized ferredoxin + 2-oxoglutarate in the intracellular. 2-oxoglutarate:ferredoxin oxidoreductase (decarboxylating) (EC 1.2.7.3), encoded by Dsim_GD14681 or Dsim_GD14729 or Dsim_GD17620 or Dsim_GD18745.
- H2O + pyruvate + ATP <=> 2 H(+) + AMP + phosphoenolpyruvate + phosphate in the intracellular. ATP:pyruvate,water phosphotransferase (EC 2.7.9.2), encoded by Dsim_GD12403 or Dsim_GD14986 or Dsim_GD20939 or Dsim_GD20940 or Dsim_GD23184.
- H2O + crotonoyl-CoA(4-) <=> (S)-3-hydroxybutanoyl-CoA(4-) in the intracellular. (S)-3-Hydroxybutanoyl-CoA hydro-lyase (EC 4.2.1.-, 4.2.1.116, 4.2.1.17, 4.2.1.55), encoded by Dsim_GD22351 or Dsim_GD25738.
- H2O + acryloyl-CoA(4-) <=> 3-hydroxypropanoyl-CoA(4-) in the intracellular. 3-Hydroxypropionyl-CoA hydro-lyase (EC 4.2.1.116, 4.2.1.17), encoded by Dsim_GD22351 or Dsim_GD25738.

Genes: Dsim_GD12130, Dsim_GD13190, Dsim_GD13780, Dsim_GD18581, Dsim_GD25577, Dsim_GD20606, Dsim_GD18433, Dsim_GD18730, Dsim_GD20721, Dsim_GD24307, Dsim_GD12684, Dsim_GD14416, Dsim_GD19217, Dsim_GD22263, Dsim_GD10045, Dsim_GD22351, Dsim_GD25738, Dsim_GD13606, Dsim_GD24579, Dsim_GD12997, Dsim_GD11857, Dsim_GD14133, Dsim_GD15579, Dsim_GD18486, Dsim_GD21232, Dsim_GD10202, Dsim_GD16476, Dsim_GD14304, Dsim_GD18702, Dsim_GD20823, Dsim_GD21142, Dsim_GD22518, Dsim_GD14729, Dsim_GD16702, Dsim_GD16703, Dsim_GD21413, Dsim_GD23472, Dsim_GD11391, Dsim_GD11392, Dsim_GD12403, Dsim_GD14986, Dsim_GD20939, Dsim_GD20940, Dsim_GD23184, Dsim_GD14681, Dsim_GD17620, Dsim_GD18745, Dsim_GD10425, Dsim_GD12763, Dsim_GD17417, Dsim_GD18356, Dsim_GD20679, Dsim_GD20687, Dsim_GD25325

Subsystem: Carbon fixation pathways in prokaryotes